A KEGG organism pathway
Organism: Drosophila miranda (Eukaryotes > Animals > Insects > Diptera)
The steps and any description are KEGG's general ones. This genome's genes are matched to them by orthology.

Reactions
Nicotinate D-ribonucleotide <=> Deamino-NAD+. ATP + Nicotinate D-ribonucleotide <=> Diphosphate + Deamino-NAD+ (R03005, EC 2.7.7.1, 2.7.7.18). Catalysed by nicotinamide mononucleotide adenylyltransferase: Nmnat (108155332).
Deamino-NAD+ => NAD+. ATP + Deamino-NAD+ + L-Glutamine + H2O <=> AMP + Diphosphate + NAD+ + L-Glutamate (R00257, EC 6.3.5.1). Catalysed by NAD+ synthase (glutamine-hydrolysing): Nadsyn (108155125).
Nicotinate D-ribonucleotide <=> Nicotinate. Nicotinate D-ribonucleotide + Diphosphate + ADP + Orthophosphate <=> Nicotinate + 5-Phospho-alpha-D-ribose 1-diphosphate + ATP + H2O + H+ (R01724, EC 6.3.4.21). Catalysed by nicotinate phosphoribosyltransferase: Naprt (108162690).
Nicotinate D-ribonucleotide => Nicotinate D-ribonucleoside. Nicotinate D-ribonucleotide + H2O <=> Nicotinate D-ribonucleoside + Orthophosphate (R03346, EC 3.1.3.5). Catalysed by 5'-nucleotidase: 108158130, Nt5b (108161678); 5'-nucleotidase: 108160265, 108160266, 108160268, 108164185, 117187705, 117195103.
Nicotinate D-ribonucleoside <=> Nicotinate. Nicotinate D-ribonucleoside + Orthophosphate <=> Nicotinate + alpha-D-Ribose 1-phosphate + H+ (R02295, EC 2.4.2.1). Catalysed by purine-nucleoside phosphorylase: 108153046, 108160231, 117187830.
NAD+ => Nicotinamide. NAD+ + H2O <=> Nicotinamide + ADP-ribose (R00102, EC 3.2.2.6). Catalysed by NAD(+) hydrolase SARM1: Sarm (108151823).
Nicotinamide D-ribonucleotide <=> NAD+. ATP + Nicotinamide D-ribonucleotide <=> Diphosphate + NAD+ (R00137, EC 2.7.7.1, 2.7.7.18). Catalysed by nicotinamide mononucleotide adenylyltransferase: Nmnat.
NAD+ => NADP+. ATP + NAD+ <=> ADP + NADP+ (R00104, EC 2.7.1.23). Catalysed by NAD+ kinase: 108159251, 108159253, 117185765, 117189871.
NAD+ => Nicotinamide. NAD+ + Histone N6-acetyl-L-lysine + H2O <=> Nicotinamide + Histone-L-lysine + O-Acetyl-ADP-ribose + H+ (R10633, EC 2.3.1.286). Catalysed by NAD-dependent protein deacetylase sirtuin 1: Sirt1 (108163184); NAD-dependent protein deacetylase sirtuin 2: Sirt2 (108155385); NAD-dependent protein deacetylase/lipoamidase sirtuin 4: Sirt4 (108164020); NAD-dependent protein deacetylase sirtuin 6: Sirt6 (108163726); NAD-dependent protein deacetylase sirtuin 7: Sirt7 (108156312).
NAD+ => Nicotinamide. NAD+ + Protein N6-acetyl-L-lysine + H2O <=> Nicotinamide + Protein lysine + O-Acetyl-ADP-ribose + H+ (R10634, EC 2.3.1.286). Catalysed by NAD-dependent protein deacetylase sirtuin 1: Sirt1; NAD-dependent protein deacetylase sirtuin 2: Sirt2; NAD-dependent protein deacetylase/lipoamidase sirtuin 4: Sirt4; NAD-dependent protein deacetylase sirtuin 6: Sirt6; NAD-dependent protein deacetylase sirtuin 7: Sirt7.
Nicotinamide D-ribonucleotide => Nicotinamide-beta-riboside. Nicotinamide D-ribonucleotide + H2O <=> Nicotinamide-beta-riboside + Orthophosphate (R02323, EC 3.1.3.5). Catalysed by 5'-nucleotidase: 108158130, Nt5b; 5'-nucleotidase: 108160265, 108160266, 108160268, 108164185, 117187705, 117195103.
Nicotinamide-beta-riboside <=> Nicotinamide. Nicotinamide-beta-riboside + Orthophosphate <=> Nicotinamide + alpha-D-Ribose 1-phosphate (R02294, EC 2.4.2.1). Catalysed by purine-nucleoside phosphorylase: 108153046, 108160231, 117187830.

This pathway is Nicotinate and nicotinamide metabolism - Drosophila miranda.
KEGG pathway dmn00760
Class: Metabolism > Metabolism of cofactors and vitamins
